# Galactose metabolism - Desulfovibrio falkowii
KEGG pathway dfk00052
Organism: Desulfovibrio falkowii (Prokaryotes > Bacteria > Thermodesulfobacteriota > Desulfovibrio)
Projected from a reference pathway through KEGG orthologs, so not all of it need apply to this organism.
Only part of this genome's gene assignments is listed here.
Class: Metabolism > Carbohydrate metabolism

[Reactions]
* D-Glucose 1-phosphate <=> alpha-D-Glucose 6-phosphate (R00959, EC 5.4.2.2). Catalysed by phosphoglucomutase: pgm (ACF3NB_04745).
